Pathway: Streptomycin biosynthesis - Halobacteriovorax marinus
KEGG pathway bmx00521
Organism: Halobacteriovorax marinus (Prokaryotes > Bacteria > Bdellovibrionota > Halobacteriovorax)
Derived from the reference map by orthology, which does not show that the pathway is active here.
Class: Metabolism > Biosynthesis of other secondary metabolites

dTDP-L-Rha biosynthesis, Glc-1P => dTDP-L-Rha (module M00793, complete in this genome)
1. D-Glucose 1-phosphate => dTDP-glucose. dTTP + D-Glucose 1-phosphate <=> Diphosphate + dTDP-glucose (R02328, EC 2.7.7.24). Catalysed by glucose-1-phosphate thymidylyltransferase: rmlA (BMS_0331).
2. dTDP-glucose => dTDP-4-oxo-6-deoxy-D-glucose. dTDP-glucose <=> dTDP-4-oxo-6-deoxy-D-glucose + H2O (R06513, EC 4.2.1.46). Catalysed by dTDP-glucose 4,6-dehydratase: rmlB (BMS_0330), BMS_1315.
3. dTDP-4-oxo-6-deoxy-D-glucose <=> dTDP-4-dehydro-beta-L-rhamnose (R06514, EC 5.1.3.13). Catalysed by dTDP-4-dehydrorhamnose 3,5-epimerase: rfbC (BMS_0371).
4. dTDP-4-dehydro-beta-L-rhamnose => dTDP-L-rhamnose. dTDP-L-rhamnose + NADP+ <=> dTDP-4-dehydro-beta-L-rhamnose + NADPH + H+ (R02777, EC 1.1.1.133). Catalysed by dTDP-4-dehydrorhamnose reductase: BMS_0170.

Further reactions
- D-Glucose 1-phosphate <=> D-Glucose 6-phosphate (R08639, EC 5.4.2.2). Catalysed by phosphoglucomutase: pgmA (BMS_2512).
- 1D-myo-Inositol 3-phosphate => myo-Inositol. 1D-myo-Inositol 3-phosphate + H2O <=> myo-Inositol + Orthophosphate (R01187, EC 3.1.3.25). Catalysed by myo-inositol-1(or 4)-monophosphatase: suhB (BMS_0612).

Modules complete in this genome
- dTDP-L-Rha biosynthesis, Glc-1P => dTDP-L-Rha (M00793)
